Organism: Streptomyces chattanoogensis. Proteins placed by automatic annotation (unreviewed entries).

Sub-pathway: 2-amino-4-hydroxy-6-hydroxymethyl-7,8-dihydropteridine diphosphate from 7,8-dihydroneopterin triphosphate
Step 3 of 4: dihydroneopterin aldolase (EC 4.1.2.25). Genes: ADL29_06090 (A0A0N0H370)
  7,8-dihydroneopterin = 6-hydroxymethyl-7,8-dihydropterin + glycolaldehyde [RHEA:10540]
Step 4 of 4: 2-amino-4-hydroxy-6-hydroxymethyldihydropteridine diphosphokinase (EC 2.7.6.3). Genes: ADL29_06085 (A0A0N0Y0U1)
  6-hydroxymethyl-7,8-dihydropterin + ATP = (7,8-dihydropterin-6-yl)methyl diphosphate + AMP + H(+) [RHEA:11412]

Sub-pathway: 7,8-dihydrofolate from 2-amino-4-hydroxy-6-hydroxymethyl-7,8-dihydropteridine diphosphate and 4-aminobenzoate
Step 1 of 2: dihydropteroate synthase (EC 2.5.1.15). Genes: ADL29_06100 (A0A0N0H3I3)
  (7,8-dihydropterin-6-yl)methyl diphosphate + 4-aminobenzoate = 7,8-dihydropteroate + diphosphate [RHEA:19949]

Not placed at a step:
Other members. Genes: ADL29_01005 (A0A0N1JZD1)

Pathway: tetrahydrofolate biosynthesis (cofactor biosynthesis) in Streptomyces chattanoogensis.
